Organism: Amborella trichopoda
Source: MapMan bin assignment (PLAZA 5.0)

Genes assigned to this bin (1):
- ATR0680G311

MapMan bin: Protein translocation > chloroplast > inner envelope TIC translocation system > redox regulon complex > component Tic32
Identifier: 23.1.3.5.1
Parent bin: Protein translocation > chloroplast > inner envelope TIC translocation system > redox regulon complex
